One carbon pool by folate - Sphingobium amiense
KEGG pathway sami00670
Organism: Sphingobium amiense (Prokaryotes > Bacteria > Alphaproteobacteria > Sphingobium)
Genes are placed on KEGG's reference pathway by orthology. The organism may not use every step.
Class: Metabolism > Metabolism of cofactors and vitamins

[C1-unit interconversion, prokaryotes (module M00140, partly present)]
1. Tetrahydrofolate <=> 5,10-Methylenetetrahydrofolate. 5,10-Methylenetetrahydrofolate + Glycine + H2O <=> Tetrahydrofolate + L-Serine (R00945, EC 2.1.2.1). Catalysed by glycine hydroxymethyltransferase: SAMIE_1012400, SAMIE_1035170.
2. 5,10-Methylenetetrahydrofolate <=> 5,10-Methenyltetrahydrofolate. 5,10-Methylenetetrahydrofolate + NADP+ <=> 5,10-Methenyltetrahydrofolate + NADPH (R01220, EC 1.5.1.5). Catalysed by methylenetetrahydrofolate dehydrogenase (NADP+) / methenyltetrahydrofolate cyclohydrolase: SAMIE_1021730.
3. 5,10-Methenyltetrahydrofolate <=> 10-Formyltetrahydrofolate. 5,10-Methenyltetrahydrofolate + H2O <=> 10-Formyltetrahydrofolate + H+ (R01655, EC 3.5.4.9). Catalysed by methylenetetrahydrofolate dehydrogenase (NADP+) / methenyltetrahydrofolate cyclohydrolase: SAMIE_1021730.
4. 10-Formyltetrahydrofolate <=> Tetrahydrofolate. Reaction R00943. No gene is listed for this step.

[Methionine degradation (module M00035, partly present)]
1. L-Methionine => S-Adenosyl-L-methionine. Orthophosphate + Diphosphate + S-Adenosyl-L-methionine <=> ATP + L-Methionine + H2O (R00177, EC 2.5.1.6). Catalysed by S-adenosylmethionine synthetase: SAMIE_1003040.
2. S-Adenosyl-L-methionine => S-Adenosyl-L-homocysteine. Reaction R04858. No gene is listed for this step.
3. S-Adenosyl-L-homocysteine => L-Homocysteine. S-Adenosyl-L-homocysteine + H2O <=> Adenosine + L-Homocysteine (R00192, EC 3.13.2.1). Catalysed by adenosylhomocysteinase: SAMIE_1012880.
4. L-Serine + L-Homocysteine => L-Cystathionine. Reaction R01290. No gene is listed for this step.

[Further reactions]
- Betaine aldehyde => Betaine. Betaine aldehyde + NAD+ + H2O <=> Betaine + NADH + 2 H+ (R02565, EC 1.2.1.8). Catalysed by betaine-aldehyde dehydrogenase: SAMIE_1031410.
- Betaine aldehyde => Betaine. Betaine aldehyde + NADP+ + H2O <=> Betaine + NADPH + 2 H+ (R02566, EC 1.2.1.8). Catalysed by betaine-aldehyde dehydrogenase: SAMIE_1031410.
- 5-Methyltetrahydrofolate <=> Tetrahydrofolate. 5-Methyltetrahydrofolate + L-Homocysteine <=> Tetrahydrofolate + L-Methionine (R00946, EC 2.1.1.13). Catalysed by 5-methyltetrahydrofolate--homocysteine methyltransferase: SAMIE_1021250, SAMIE_1021260.
- Tetrahydrofolate <=> 5,10-Methylenetetrahydrofolate. [Protein]-S8-aminomethyldihydrolipoyllysine + Tetrahydrofolate <=> Dihydrolipoylprotein + 5,10-Methylenetetrahydrofolate + Ammonia (R04125, EC 2.1.2.10). Catalysed by glycine cleavage system T protein (aminomethyltransferase): SAMIE_1019880.
- 5,10-Methylenetetrahydrofolate <=> Dihydrofolate. dUMP + 5,10-Methylenetetrahydrofolate <=> Dihydrofolate + dTMP (R02101, EC 2.1.1.45). Catalysed by thymidylate synthase: SAMIE_1008470.
- Dihydrofolate <=> Tetrahydrofolate. Tetrahydrofolate + NAD+ <=> Dihydrofolate + NADH + H+ (R00936, EC 1.5.1.3). Catalysed by dihydrofolate reductase: SAMIE_1005700.
- Dihydrofolate <=> Tetrahydrofolate. Tetrahydrofolate + NADP+ <=> Dihydrofolate + NADPH + H+ (R00939, EC 1.5.1.3). Catalysed by dihydrofolate reductase: SAMIE_1005700.
- 5,10-Methylenetetrahydrofolate => 5-Methyltetrahydrofolate. 5-Methyltetrahydrofolate + NAD+ <=> 5,10-Methylenetetrahydrofolate + NADH + H+ (R07168, EC 1.5.1.54). Catalysed by methylenetetrahydrofolate reductase (NADH): SAMIE_1005630, SAMIE_1021240.
- 5,10-Methenyltetrahydrofolate => Folinic acid. Folinic acid <=> 5,10-Methenyltetrahydrofolate + H2O (R02300, EC 2.1.2.10). Catalysed by glycine cleavage system T protein (aminomethyltransferase): SAMIE_1019880.
- Folinic acid => 5,10-Methenyltetrahydrofolate. ATP + Folinic acid + H+ <=> ADP + Orthophosphate + 5,10-Methenyltetrahydrofolate (R02301, EC 6.3.3.2). Catalysed by 5-formyltetrahydrofolate cyclo-ligase: SAMIE_1008530.
- 5,10-Methenyltetrahydrofolate => Tetrahydrofolate. 5'-Phosphoribosylglycinamide + 5,10-Methenyltetrahydrofolate + H2O <=> 5'-Phosphoribosyl-N-formylglycinamide + Tetrahydrofolate (R04326, EC 2.1.2.2). Catalysed by phosphoribosylglycinamide formyltransferase 1: SAMIE_1021840.
- 10-Formyltetrahydrofolate => Tetrahydrofolate. 10-Formyltetrahydrofolate + H2O <=> Formate + Tetrahydrofolate (R00944, EC 3.5.1.10). Catalysed by formyltetrahydrofolate deformylase: SAMIE_1005620.
- 10-Formyltetrahydrofolate <=> Tetrahydrofolate. 10-Formyltetrahydrofolate + 5'-Phosphoribosylglycinamide <=> Tetrahydrofolate + 5'-Phosphoribosyl-N-formylglycinamide (R04325, EC 2.1.2.2). Catalysed by phosphoribosylglycinamide formyltransferase 1: SAMIE_1021840.
- 10-Formyltetrahydrofolate <=> Tetrahydrofolate. 10-Formyltetrahydrofolate + 1-(5'-Phosphoribosyl)-5-amino-4-imidazolecarboxamide <=> Tetrahydrofolate + 1-(5'-Phosphoribosyl)-5-formamido-4-imidazolecarboxamide (R04560, EC 2.1.2.3). Catalysed by phosphoribosylaminoimidazolecarboxamide formyltransferase / IMP cyclohydrolase: SAMIE_1027990.
- Folate => Tetrahydrofolate. Tetrahydrofolate + 2 NAD+ <=> Folate + 2 NADH + 2 H+ (R00937, EC 1.5.1.3). Catalysed by dihydrofolate reductase: SAMIE_1005700.
- Folate => Tetrahydrofolate. Tetrahydrofolate + 2 NADP+ <=> Folate + 2 NADPH + 2 H+ (R00940, EC 1.5.1.3). Catalysed by dihydrofolate reductase: SAMIE_1005700.
- Folate <=> Dihydrofolate. Dihydrofolate + NAD+ <=> Folate + NADH + H+ (R02235, EC 1.5.1.3). Catalysed by dihydrofolate reductase: SAMIE_1005700.
- Folate <=> Dihydrofolate. Dihydrofolate + NADP+ <=> Folate + NADPH + H+ (R02236, EC 1.5.1.3). Catalysed by dihydrofolate reductase: SAMIE_1005700.

[Other genes on the map]
- SAMIE_1019860: aminomethyl-transferring glycine dehydrogenase [K00282; EC 1.4.4.2]
- SAMIE_1019850: glycine dehydrogenase [K00283; EC 1.4.4.2]
- SAMIE_1003620: dihydrolipoyl dehydrogenase [K00382; EC 1.8.1.4]
- SAMIE_1005070: dihydrolipoyl dehydrogenase [K00382; EC 1.8.1.4]
- SAMIE_1007900: dihydrolipoyl dehydrogenase [K00382; EC 1.8.1.4]
- SAMIE_1019870: glycine cleavage system protein H [K02437]

[Modules complete in this genome]
- Tetrahydrofolate biosynthesis, GTP => THF (M00126)
- Glycine cleavage system (M00621)
